Gut microbiome atlas model msp_0548: Nitrotoluene degradation
Organism: unclassified Lachnospiraceae (metagenomic species pangenome msp_0548)
3 reactions.
The model file names no subsystems; reactions are grouped by the subsystem or pathway that their identifiers have in BiGG, VMH, KEGG or MetaCyc, so a group may be only a fragment of its pathway.

- 2 NADPH + 2 H+ + Trinitrotoluene → H2O + 2 NADP + 4-Hydroxylamino-2,6-dinitrotoluene in the cytosol. rxn07804 (EC 1.-.-.-), no gene assigned.
- 2 NADH + 2 H+ + Trinitrotoluene → H2O + 2 NAD + 4-Hydroxylamino-2,6-dinitrotoluene in the cytosol. rxn07807 (EC 1.-.-.-), no gene assigned.
- 2 NADH + 2 H+ + Trinitrotoluene ⇌ H2O + 2 NAD + 2-Hydroxylamino-4,6-dinitrotoluene in the cytosol. rxn07832 (EC 1.-.-.-), no gene assigned.